Organism: Methylomusa anaerophila. Proteins placed by automatic annotation (unreviewed entries).

Member: 3-hydroxyacyl-CoA dehydrogenase (EC 1.1.1.35). Genes: pksN_4 (MAMMFC1_04122, A0A348AQQ7), pksN_15 (MAMMFC1_04173, A0A348AQV8)
  a (3S)-3-hydroxyacyl-CoA + NAD(+) = a 3-oxoacyl-CoA + NADH + H(+) [RHEA:22432]
Other members. Genes: pksN_1 (MAMMFC1_03231, A0A348AN88), pksL_1 (MAMMFC1_03232, A0A348AN89), pksN_2 (MAMMFC1_03233, A0A348AN90), pksL_2 (MAMMFC1_03235, A0A348AN92), pksN_3 (MAMMFC1_03236, A0A348AN93), pksL_5 (MAMMFC1_04131, A0A348AQR6), pksN_6 (MAMMFC1_04132, A0A348AQR7), pksN_7 (MAMMFC1_04140, A0A348AQS5), pksN_10 (MAMMFC1_04155, A0A348AQU0), pksL_6 (MAMMFC1_04156, A0A348AQU1), pksN_11 (MAMMFC1_04157, A0A348AQU2), pksN_12 (MAMMFC1_04158, A0A348AQU3), pksN_13 (MAMMFC1_04170, A0A348AQV5), pksL_7 (MAMMFC1_04172, A0A348AQV7), pksL_8 (MAMMFC1_04174, A0A348AQV9)

Pathway: bacillaene biosynthesis (antibiotic biosynthesis) in Methylomusa anaerophila.
